# Purine metabolism - Gracilinanus agilis (agile gracile opossum)
KEGG pathway gas00230
Organism: Gracilinanus agilis (agile gracile opossum) (Eukaryotes > Animals > Mammals > Didelphimorphia)
The steps and any description are KEGG's general ones. This genome's genes are matched to them by orthology.
Class: Metabolism > Nucleotide metabolism

De novo purine biosynthesis, PRPP + glutamine => IMP (module M00048, complete in this genome):
1) 5-Phospho-alpha-D-ribose 1-diphosphate + L-Glutamine => 5-Phosphoribosylamine. 5-Phosphoribosylamine + Diphosphate + L-Glutamate <=> L-Glutamine + 5-Phospho-alpha-D-ribose 1-diphosphate + H2O (R01072, EC 2.4.2.14). Catalysed by amidophosphoribosyltransferase: PPAT (123250978).
2) 5-Phosphoribosylamine => 5'-Phosphoribosylglycinamide. ATP + 5-Phosphoribosylamine + Glycine <=> ADP + Orthophosphate + 5'-Phosphoribosylglycinamide (R04144, EC 6.3.4.13). Catalysed by phosphoribosylamine--glycine ligase / phosphoribosylglycinamide formyltransferase / phosphoribosylformylglycinamidine cyclo-ligase: GART (123242454).
3) 5'-Phosphoribosylglycinamide => 5'-Phosphoribosyl-N-formylglycinamide. 10-Formyltetrahydrofolate + 5'-Phosphoribosylglycinamide <=> Tetrahydrofolate + 5'-Phosphoribosyl-N-formylglycinamide (R04325, EC 2.1.2.2). Catalysed by phosphoribosylamine--glycine ligase / phosphoribosylglycinamide formyltransferase / phosphoribosylformylglycinamidine cyclo-ligase: GART.
4) 5'-Phosphoribosyl-N-formylglycinamide => 2-(Formamido)-N1-(5'-phosphoribosyl)acetamidine. ATP + 5'-Phosphoribosyl-N-formylglycinamide + L-Glutamine + H2O <=> ADP + Orthophosphate + 2-(Formamido)-N1-(5'-phosphoribosyl)acetamidine + L-Glutamate (R04463, EC 6.3.5.3). Catalysed by phosphoribosylformylglycinamidine synthase: PFAS (123244126).
5) 2-(Formamido)-N1-(5'-phosphoribosyl)acetamidine => Aminoimidazole ribotide. ATP + 2-(Formamido)-N1-(5'-phosphoribosyl)acetamidine <=> ADP + Orthophosphate + Aminoimidazole ribotide (R04208, EC 6.3.3.1). Catalysed by phosphoribosylamine--glycine ligase / phosphoribosylglycinamide formyltransferase / phosphoribosylformylglycinamidine cyclo-ligase: GART.
6) Aminoimidazole ribotide => 5-Carboxyamino-1-(5-phospho-D-ribosyl)imidazole. Reaction R07404. No gene is listed for this step.
7) 5-Carboxyamino-1-(5-phospho-D-ribosyl)imidazole <=> 1-(5-Phospho-D-ribosyl)-5-amino-4-imidazolecarboxylate. Reaction R07405. No gene is listed for this step.
  Alternative to steps 6-7: Aminoimidazole ribotide <=> 1-(5-Phospho-D-ribosyl)-5-amino-4-imidazolecarboxylate. 1-(5-Phospho-D-ribosyl)-5-amino-4-imidazolecarboxylate <=> Aminoimidazole ribotide + CO2 (R04209, EC 4.1.1.21). Catalysed by phosphoribosylaminoimidazole carboxylase / phosphoribosylaminoimidazole-succinocarboxamide synthase: 123231909, 123250015, PAICS (123250979).
8) 1-(5-Phospho-D-ribosyl)-5-amino-4-imidazolecarboxylate <=> 1-(5'-Phosphoribosyl)-5-amino-4-(N-succinocarboxamide)-imidazole. ATP + 1-(5-Phospho-D-ribosyl)-5-amino-4-imidazolecarboxylate + L-Aspartate <=> ADP + Orthophosphate + 1-(5'-Phosphoribosyl)-5-amino-4-(N-succinocarboxamide)-imidazole (R04591, EC 6.3.2.6). Catalysed by phosphoribosylaminoimidazole carboxylase / phosphoribosylaminoimidazole-succinocarboxamide synthase: 123231909, 123250015, PAICS.
9) 1-(5'-Phosphoribosyl)-5-amino-4-(N-succinocarboxamide)-imidazole <=> 1-(5'-Phosphoribosyl)-5-amino-4-imidazolecarboxamide. 1-(5'-Phosphoribosyl)-5-amino-4-(N-succinocarboxamide)-imidazole <=> Fumarate + 1-(5'-Phosphoribosyl)-5-amino-4-imidazolecarboxamide (R04559, EC 4.3.2.2). Catalysed by adenylosuccinate lyase: ADSL (123248950).
10) 1-(5'-Phosphoribosyl)-5-amino-4-imidazolecarboxamide => 1-(5'-Phosphoribosyl)-5-formamido-4-imidazolecarboxamide. 10-Formyltetrahydrofolate + 1-(5'-Phosphoribosyl)-5-amino-4-imidazolecarboxamide <=> Tetrahydrofolate + 1-(5'-Phosphoribosyl)-5-formamido-4-imidazolecarboxamide (R04560, EC 2.1.2.3). Catalysed by phosphoribosylaminoimidazolecarboxamide formyltransferase / IMP cyclohydrolase: ATIC (123240125), 123245945, 123249036.
11) 1-(5'-Phosphoribosyl)-5-formamido-4-imidazolecarboxamide <=> IMP. IMP + H2O <=> 1-(5'-Phosphoribosyl)-5-formamido-4-imidazolecarboxamide (R01127, EC 3.5.4.10). Catalysed by phosphoribosylaminoimidazolecarboxamide formyltransferase / IMP cyclohydrolase: ATIC, 123245945, 123249036.

Adenine ribonucleotide degradation, AMP => Urate (module M00958, complete in this genome):
1) AMP => IMP. AMP + H2O <=> IMP + Ammonia (R00181, EC 3.5.4.6). Catalysed by AMP deaminase: AMPD2 (123246708), AMPD3 (123252531).
2) IMP => Inosine. IMP + H2O <=> Inosine + Orthophosphate (R01126, EC 3.1.3.5). Catalysed by 5'-nucleotidase: 123231464, NT5DC4 (123233197), 123234462, NT5M (123235526), NT5C2 (123238149), NT5C1A (123243245), NT5C (123244366), 123254992; 5'-nucleotidase: NT5E (123246512).
3) From the substrate of step 1: AMP => Adenosine. AMP + H2O <=> Adenosine + Orthophosphate (R00183, EC 3.1.3.5). Catalysed by 5'-nucleotidase: 123231464, NT5DC4, 123234462, NT5M, NT5C2, NT5C1A, NT5C, 123254992; 5'-nucleotidase: NT5E.
4) Adenosine => Inosine. Adenosine + H2O <=> Inosine + Ammonia (R01560, EC 3.5.4.4). Catalysed by adenosine deaminase: ADA (123235045); purine-nucleoside/S-methyl-5'-thioadenosine phosphorylase / adenosine deaminase: LACC1 (123242685); adenosine deaminase CECR1: ADA2 (123248828).
5) Inosine <=> Hypoxanthine. Inosine + Orthophosphate <=> Hypoxanthine + alpha-D-Ribose 1-phosphate (R01863, EC 2.4.2.1). Catalysed by purine-nucleoside phosphorylase: PNP (123236083), 123247246; purine-nucleoside/S-methyl-5'-thioadenosine phosphorylase / adenosine deaminase: LACC1.
6) Hypoxanthine => Xanthine. Hypoxanthine + NAD+ + H2O <=> Xanthine + NADH + H+ (R01768, EC 1.17.1.4). Catalysed by xanthine dehydrogenase/oxidase: XDH (123233504). Alternatively: Hypoxanthine + Oxygen + H2O <=> Xanthine + Hydrogen peroxide (R01769, EC 1.17.3.2). Catalysed by xanthine dehydrogenase/oxidase: XDH.
7) Xanthine => Urate. Xanthine + NAD+ + H2O <=> Urate + NADH + H+ (R02103, EC 1.17.1.4). Catalysed by xanthine dehydrogenase/oxidase: XDH. Alternatively: Xanthine + H2O + Oxygen <=> Urate + Hydrogen peroxide (R02107, EC 1.17.3.2). Catalysed by xanthine dehydrogenase/oxidase: XDH.

Adenine ribonucleotide biosynthesis, IMP => ADP,ATP (module M00049, complete in this genome):
1) IMP => N6-(1,2-Dicarboxyethyl)-AMP. GTP + IMP + L-Aspartate <=> GDP + Orthophosphate + N6-(1,2-Dicarboxyethyl)-AMP (R01135, EC 6.3.4.4). Catalysed by adenylosuccinate synthase: ADSS1 (123237618), ADSS2 (123248048).
2) N6-(1,2-Dicarboxyethyl)-AMP => AMP. N6-(1,2-Dicarboxyethyl)-AMP <=> Fumarate + AMP (R01083, EC 4.3.2.2). Catalysed by adenylosuccinate lyase: ADSL.
3) AMP <=> ADP. ATP + AMP <=> 2 ADP (R00127, EC 2.7.4.3). Catalysed by adenylate kinase: 123232117, AK8 (123233621), AK1 (123235248), AK7 (123235675), AK2 (123240426), AK5 (123244769); adenylate kinase: AK6 (123231423), 123237681, 123245466, 123253985, 123254251, 123255988; adenylate/nucleoside-diphosphate kinase: AK9 (123246560). Alternatively: Nucleoside triphosphate + AMP <=> NDP + ADP (R00333, EC 2.7.4.10). Catalysed by nucleoside-triphosphate--adenylate kinase: AK3 (123230862).
4) ADP <=> ATP. ATP + NDP <=> ADP + Nucleoside triphosphate (R00331, EC 2.7.4.6). Catalysed by nucleoside-diphosphate kinase: NME3 (123230913), NME4 (123230945), NME7 (123245888), 123247602, 123247604, NME6 (123248863); adenylate/nucleoside-diphosphate kinase: AK9.

Guanine ribonucleotide biosynthesis, IMP => GDP,GTP (module M00050, complete in this genome):
1) IMP => Xanthosine 5'-phosphate. IMP + NAD+ + H2O <=> Xanthosine 5'-phosphate + NADH + H+ (R01130, EC 1.1.1.205). Catalysed by IMP dehydrogenase: IMPDH2 (123250386), IMPDH1 (123250552), 123256272.
2) Xanthosine 5'-phosphate => GMP. ATP + Xanthosine 5'-phosphate + Ammonia <=> AMP + Diphosphate + GMP (R01230, EC 6.3.5.2). Catalysed by GMP synthase (glutamine-hydrolysing): GMPS (123242034). Alternatively: ATP + Xanthosine 5'-phosphate + L-Glutamine + H2O <=> AMP + Diphosphate + GMP + L-Glutamate (R01231, EC 6.3.5.2). Catalysed by GMP synthase (glutamine-hydrolysing): GMPS.
3) GMP <=> GDP. ATP + GMP <=> ADP + GDP (R00332, EC 2.7.4.8). Catalysed by guanylate kinase: GUK1 (123230809).
4) GDP <=> GTP. ATP + GDP <=> ADP + GTP (R00330, EC 2.7.4.6). Catalysed by nucleoside-diphosphate kinase: NME3, NME4, NME7, 123247602, 123247604, NME6; adenylate/nucleoside-diphosphate kinase: AK9.

Guanine ribonucleotide degradation, GMP => Urate (module M00959, complete in this genome):
1) GMP => Guanosine. GMP + H2O <=> Guanosine + Orthophosphate (R01227, EC 3.1.3.5). Catalysed by 5'-nucleotidase: 123231464, NT5DC4, 123234462, NT5M, NT5C2, NT5C1A, NT5C, 123254992; 5'-nucleotidase: NT5E.
2) Guanosine <=> Guanine. Guanosine + Orthophosphate <=> Guanine + alpha-D-Ribose 1-phosphate (R02147, EC 2.4.2.1). Catalysed by purine-nucleoside phosphorylase: PNP, 123247246; purine-nucleoside/S-methyl-5'-thioadenosine phosphorylase / adenosine deaminase: LACC1.
3) Guanine => Xanthine. Guanine + H2O <=> Xanthine + Ammonia (R01676, EC 3.5.4.3). Catalysed by guanine deaminase: GDA (123233340).
4) Xanthine => Urate. Reaction R02103 (XDH), as in step 7 of module M00958. Alternatively: Reaction R02107 (XDH), as in step 7 of module M00958.

Deoxyribonucleotide biosynthesis, ADP/GDP/CDP/UDP => dATP/dGTP/dCTP/dUTP (module M00053, complete in this genome):
1) ADP => dADP. dADP + Thioredoxin disulfide + H2O <=> Thioredoxin + ADP (R02017, EC 1.17.4.1). Catalysed by ribonucleoside-diphosphate reductase subunit M1: RRM1 (123238764); ribonucleoside-diphosphate reductase subunit M2: RRM2B (123231913), RRM2 (123234946).
2) dADP <=> dATP. ATP + dADP <=> ADP + dATP (R01137, EC 2.7.4.6). Catalysed by nucleoside-diphosphate kinase: NME3, NME4, NME7, 123247602, 123247604, NME6; adenylate/nucleoside-diphosphate kinase: AK9.
3) New starting compound: GDP => dGDP. dGDP + Thioredoxin disulfide + H2O <=> GDP + Thioredoxin (R02019, EC 1.17.4.1). Catalysed by ribonucleoside-diphosphate reductase subunit M1: RRM1; ribonucleoside-diphosphate reductase subunit M2: RRM2B, RRM2.
4) dGDP <=> dGTP. ATP + dGDP <=> ADP + dGTP (R01857, EC 2.7.4.6). Catalysed by nucleoside-diphosphate kinase: NME3, NME4, NME7, 123247602, 123247604, NME6; adenylate/nucleoside-diphosphate kinase: AK9.
5) New starting compound: CDP => dCDP. dCDP + Thioredoxin disulfide + H2O <=> Thioredoxin + CDP (R02024, EC 1.17.4.1). Catalysed by ribonucleoside-diphosphate reductase subunit M1: RRM1; ribonucleoside-diphosphate reductase subunit M2: RRM2B, RRM2.
6) dCDP => dCTP. ATP + dCDP <=> ADP + dCTP (R02326, EC 2.7.4.6). Catalysed by nucleoside-diphosphate kinase: NME3, NME4, NME7, 123247602, 123247604, NME6; adenylate/nucleoside-diphosphate kinase: AK9.
7) New starting compound: UDP => dUDP. dUDP + Thioredoxin disulfide + H2O <=> Thioredoxin + UDP (R02018, EC 1.17.4.1). Catalysed by ribonucleoside-diphosphate reductase subunit M1: RRM1; ribonucleoside-diphosphate reductase subunit M2: RRM2B, RRM2.
8) dUDP => dUTP. ATP + dUDP <=> ADP + dUTP (R02331, EC 2.7.4.6). Catalysed by nucleoside-diphosphate kinase: NME3, NME4, NME7, 123247602, 123247604, NME6; adenylate/nucleoside-diphosphate kinase: AK9.

Purine degradation, xanthine => urea (module M00546, partly present):
1) Xanthine => Urate. Reaction R02103 (XDH), as in step 7 of module M00958. Alternatively: Reaction R02107 (XDH), as in step 7 of module M00958.
2) Urate => 5-Hydroxyisourate. Reaction R02106 or R09514. No gene is listed for this step.
3) 5-Hydroxyisourate => 5-Hydroxy-2-oxo-4-ureido-2,5-dihydro-1H-imidazole-5-carboxylate. 5-Hydroxyisourate + H2O <=> 5-Hydroxy-2-oxo-4-ureido-2,5-dihydro-1H-imidazole-5-carboxylate (R06601, EC 3.5.2.17). Catalysed by 5-hydroxyisourate hydrolase: 123234593.
4) 5-Hydroxy-2-oxo-4-ureido-2,5-dihydro-1H-imidazole-5-carboxylate => (S)-Allantoin. 5-Hydroxy-2-oxo-4-ureido-2,5-dihydro-1H-imidazole-5-carboxylate <=> (S)-Allantoin + CO2 (R06604, EC 4.1.1.97). Catalysed by 2-oxo-4-hydroxy-4-carboxy-5-ureidoimidazoline decarboxylase: URAD (123238865).
5) (S)-Allantoin <=> Allantoate. (S)-Allantoin + H2O <=> Allantoate (R02425, EC 3.5.2.5). Catalysed by allantoinase: 123242805.
6) Allantoate <=> Urea. Allantoate + H2O <=> (S)-Ureidoglycolate + Urea (R02422, EC 3.5.3.4). Catalysed by allantoicase: ALLC (123233468).

Further reactions:
  D-Ribose 5-phosphate => 5-Phospho-alpha-D-ribose 1-diphosphate. ATP + D-Ribose 5-phosphate <=> AMP + 5-Phospho-alpha-D-ribose 1-diphosphate (R01049, EC 2.7.6.1). Catalysed by ribose-phosphate pyrophosphokinase: 123231376, 123238959, PRPS2 (123242547), 123251774, PRPS1 (123253734).
  1-(5'-Phosphoribosyl)-5-amino-4-imidazolecarboxamide <=> 5-Amino-4-imidazolecarboxyamide. 1-(5'-Phosphoribosyl)-5-amino-4-imidazolecarboxamide + Diphosphate <=> 5-Amino-4-imidazolecarboxyamide + 5-Phospho-alpha-D-ribose 1-diphosphate (R04378, EC 2.4.2.7). Catalysed by adenine phosphoribosyltransferase: APRT (123236768).
  Hypoxanthine => IMP. IMP + Diphosphate <=> Hypoxanthine + 5-Phospho-alpha-D-ribose 1-diphosphate (R01132, EC 2.4.2.8). Catalysed by hypoxanthine phosphoribosyltransferase: 123238761, 123241196, 123241197.
  Adenine <=> Deoxyadenosine. Deoxyadenosine + Orthophosphate <=> Adenine + 2-Deoxy-D-ribose 1-phosphate (R02557, EC 2.4.2.1). Catalysed by purine-nucleoside phosphorylase: PNP, 123247246.
  Deoxyadenosine => dAMP. ATP + Deoxyadenosine <=> ADP + dAMP (R02089, EC 2.7.1.76). Catalysed by deoxycitidine/deoxyadenosine/deoxyguanosine kinase: DCK (123252199).
  dAMP <=> dADP. ATP + dAMP <=> ADP + dADP (R01547, EC 2.7.4.3). Catalysed by adenylate kinase: 123232117, AK8, AK1, AK7, AK2, AK5; adenylate kinase: AK6, 123237681, 123245466, 123253985, 123254251, 123255988; adenylate/nucleoside-diphosphate kinase: AK9.
  dAMP <=> Deoxyadenosine. dAMP + H2O <=> Deoxyadenosine + Orthophosphate (R02088, EC 3.1.3.5, 3.1.3.89). Catalysed by 5'-nucleotidase: 123231464, NT5DC4, 123234462, NT5M, NT5C2, NT5C1A, NT5C, 123254992; 5'-deoxynucleotidase: HDDC2 (123247862); 5'-nucleotidase: NT5E.
  Deoxyadenosine => Deoxyinosine. Deoxyadenosine + H2O <=> Deoxyinosine + Ammonia (R02556, EC 3.5.4.4). Catalysed by adenosine deaminase: ADA; adenosine deaminase CECR1: ADA2.
  Deoxyinosine <=> Hypoxanthine. Deoxyinosine + Orthophosphate <=> Hypoxanthine + 2-Deoxy-D-ribose 1-phosphate (R02748, EC 2.4.2.1). Catalysed by purine-nucleoside phosphorylase: PNP, 123247246.
  Adenine => 8-Hydroxyadenine. Adenine + NAD+ + H2O <=> 8-Hydroxyadenine + NADH + H+ (R12987, EC 1.17.1.4). Catalysed by xanthine dehydrogenase/oxidase: XDH.
  8-Hydroxyadenine => 2,8-Dihydroxyadenine. 8-Hydroxyadenine + NAD+ + H2O <=> 2,8-Dihydroxyadenine + NADH + H+ (R12988, EC 1.17.1.4). Catalysed by xanthine dehydrogenase/oxidase: XDH.
  8-Hydroxyadenine => 2,8-Dihydroxyadenine. 8-Hydroxyadenine + H2O + Oxygen <=> 2,8-Dihydroxyadenine + Hydrogen peroxide (R12990, EC 1.17.3.2). Catalysed by xanthine dehydrogenase/oxidase: XDH.
  Adenine => 8-Hydroxyadenine. Adenine + H2O + Oxygen <=> 8-Hydroxyadenine + Hydrogen peroxide (R12989, EC 1.17.3.2). Catalysed by xanthine dehydrogenase/oxidase: XDH.
  AMP <=> Adenine. AMP + Diphosphate <=> Adenine + 5-Phospho-alpha-D-ribose 1-diphosphate (R00190, EC 2.4.2.7). Catalysed by adenine phosphoribosyltransferase: APRT.
  Adenosine <=> AMP. ATP + Adenosine <=> ADP + AMP (R00185, EC 2.7.1.20). Catalysed by adenosine kinase: ADK (123232942).
  Adenosine <=> Adenine. Adenosine + Orthophosphate <=> Adenine + alpha-D-Ribose 1-phosphate (R01561, EC 2.4.2.1). Catalysed by purine-nucleoside phosphorylase: PNP, 123247246; purine-nucleoside/S-methyl-5'-thioadenosine phosphorylase / adenosine deaminase: LACC1.
  Xanthine => Xanthosine 5'-phosphate. Xanthosine 5'-phosphate + Diphosphate <=> Xanthine + 5-Phospho-alpha-D-ribose 1-diphosphate (R02142, EC 2.4.2.8). Catalysed by hypoxanthine phosphoribosyltransferase: 123238761, 123241196, 123241197.
  Xanthosine 5'-phosphate => Xanthosine. Xanthosine 5'-phosphate + H2O <=> Xanthosine + Orthophosphate (R02719, EC 3.1.3.5). Catalysed by 5'-nucleotidase: 123231464, NT5DC4, 123234462, NT5M, NT5C2, NT5C1A, NT5C, 123254992; 5'-nucleotidase: NT5E.
  Xanthosine <=> Xanthine. Xanthosine + Orthophosphate <=> Xanthine + alpha-D-Ribose 1-phosphate (R02297, EC 2.4.2.1). Catalysed by purine-nucleoside phosphorylase: PNP, 123247246.
  ADP => AMP. ADP + H2O <=> AMP + Orthophosphate (R00122, EC 3.6.1.5). Catalysed by apyrase: 123235132, ENTPD1 (123236337), ENTPD8 (123237191), ENTPD3 (123249738).
  P1,P4-Bis(5'-adenosyl)tetraphosphate => ATP. P1,P4-Bis(5'-adenosyl)tetraphosphate + H2O <=> ATP + AMP (R00184, EC 3.6.1.17). Catalysed by bis(5'-nucleosidyl)-tetraphosphatase: NUDT2 (123231041).
  ATP => ADP. ATP + H2O <=> ADP + Orthophosphate (R00086, EC 3.6.1.15, 3.6.1.5, 3.6.1.-). Catalysed by adenosinetriphosphatase: ENTPD2 (123235147); apyrase: 123235132, ENTPD1, ENTPD8, ENTPD3; nucleoside-triphosphatase: NTPCR (123245193).
  ATP => AMP. ATP + H2O <=> AMP + Diphosphate (R00087, EC 3.6.1.9). Catalysed by ectonucleotide pyrophosphatase/phosphodiesterase family member 1/3: ENPP3 (123245575), ENPP1 (123247912).
  ATP => 3',5'-Cyclic AMP. ATP <=> 3',5'-Cyclic AMP + Diphosphate (R00089, EC 4.6.1.1). Catalysed by adenylate cyclase 1: ADCY1 (123247570); adenylate cyclase 2: ADCY2 (123252650); adenylate cyclase 3: ADCY3 (123235004); adenylate cyclase 4: ADCY4 (123237960); adenylate cyclase 5: ADCY5 (123242354); adenylate cyclase 6: ADCY6 (123250524); adenylate cyclase 7: ADCY7 (123233664); adenylate cyclase 8: ADCY8 (123241596); adenylate cyclase 9: ADCY9 (123231736); adenylate cyclase 10: ADCY10 (123245882).
  3',5'-Cyclic AMP => AMP. 3',5'-Cyclic AMP + H2O <=> AMP (R00191, EC 3.1.4.17, 3.1.4.53). Catalysed by cAMP-specific phosphodiesterase 4: PDE4D (123237113), PDE4B (123243588), PDE4C (123244078), 123256007, PDE4A (123256280); cGMP-inhibited 3',5'-cyclic phosphodiesterase B: PDE3B (123252145); dual 3',5'-cyclic-AMP and -GMP phosphodiesterase 11: PDE11A (123241433); calcium/calmodulin-dependent 3',5'-cyclic nucleotide phosphodiesterase: PDE1A (123242175), PDE1C (123246782); cGMP-dependent 3',5'-cyclic phosphodiesterase: PDE2A (123241209); high affinity cAMP-specific 3',5'-cyclic phosphodiesterase 7: PDE7A (123238823), PDE7B (123247954); high affinity cAMP-specific and IBMX-insensitive 3',5'-cyclic phosphodiesterase 8: PDE8A (123238120), PDE8B (123251582); cAMP and cAMP-inhibited cGMP 3',5'-cyclic phosphodiesterase 10: PDE10A (123243778); cGMP-inhibited 3',5'-cyclic phosphodiesterase A: PDE3A (123249451).
  GMP => IMP. IMP + Ammonia + NADP+ <=> GMP + NADPH + H+ (R01134, EC 1.7.1.7). Catalysed by GMP reductase: GMPR2 (123237966), GMPR (123240184).
  Guanine => GMP. GMP + Diphosphate <=> Guanine + 5-Phospho-alpha-D-ribose 1-diphosphate (R01229, EC 2.4.2.8). Catalysed by hypoxanthine phosphoribosyltransferase: 123238761, 123241196, 123241197.
  GDP => GMP. GDP + H2O <=> GMP + Orthophosphate (R00328, EC 3.6.1.5, 3.6.1.6). Catalysed by apyrase: 123235132, ENTPD1, ENTPD8, ENTPD3; ectonucleoside triphosphate diphosphohydrolase 5/6: ENTPD6 (123234792), ENTPD5 (123235847); soluble calcium-activated nucleotidase 1: CANT1 (123244128); ectonucleoside triphosphate diphosphohydrolase 4: ENTPD4 (123236656).
  dGTP => dGMP. dGTP + H2O <=> dGMP + Diphosphate (R01855, EC 3.6.1.-). Catalysed by XTP/dITP diphosphohydrolase: ITPA (123251212).
  dGMP <=> Deoxyguanosine. dGMP + H2O <=> Deoxyguanosine + Orthophosphate (R01968, EC 3.1.3.5, 3.1.3.89). Catalysed by 5'-nucleotidase: 123231464, NT5DC4, 123234462, NT5M, NT5C2, NT5C1A, NT5C, 123254992; 5'-deoxynucleotidase: HDDC2; 5'-nucleotidase: NT5E.
  Deoxyguanosine <=> dGMP. ATP + Deoxyguanosine <=> ADP + dGMP (R01967, EC 2.7.1.113). Catalysed by deoxycitidine/deoxyadenosine/deoxyguanosine kinase: DCK; deoxyguanosine kinase: DGUOK (123236648).
  dGMP <=> dGDP. ATP + dGMP <=> ADP + dGDP (R02090, EC 2.7.4.8). Catalysed by guanylate kinase: GUK1.
  N6-Succino-2-amino-2'-deoxyadenylate => dZMP. N6-Succino-2-amino-2'-deoxyadenylate <=> dZMP + Fumarate (R12851, EC 4.3.2.2). Catalysed by adenylosuccinate lyase: ADSL.
  dZMP => dZDP. dZMP + ATP <=> dZDP + ADP (R12852, EC 2.7.4.8). Catalysed by guanylate kinase: GUK1.
  dZDP => dZTP. dZDP + ATP <=> dZTP + ADP (R12853, EC 2.7.4.6). Catalysed by nucleoside-diphosphate kinase: NME3, NME4, NME7, 123247602, 123247604, NME6.
  Deoxyguanosine <=> Guanine. Deoxyguanosine + Orthophosphate <=> Guanine + 2-Deoxy-D-ribose 1-phosphate (R01969, EC 2.4.2.1). Catalysed by purine-nucleoside phosphorylase: PNP, 123247246.
  GTP => GDP. GTP + H2O <=> GDP + Orthophosphate (R00335, EC 3.6.1.5). Catalysed by apyrase: 123235132, ENTPD1, ENTPD8, ENTPD3.
  GTP => GMP. GTP + H2O <=> GMP + Diphosphate (R00426, EC 3.6.1.9). Catalysed by ectonucleotide pyrophosphatase/phosphodiesterase family member 1/3: ENPP3, ENPP1.
  Guanosine 3'-diphosphate 5'-triphosphate <=> Guanosine 3',5'-bis(diphosphate). Guanosine 3'-diphosphate 5'-triphosphate + H2O <=> Guanosine 3',5'-bis(diphosphate) + Orthophosphate (R03409, EC 3.6.1.11). Catalysed by exopolyphosphatase: PRUNE1 (123244286).
  Guanosine 3',5'-bis(diphosphate) <=> GDP. Guanosine 3',5'-bis(diphosphate) + H2O <=> GDP + Diphosphate (R00336, EC 3.1.7.2). Catalysed by guanosine-3',5'-bis(diphosphate) 3'-pyrophosphohydrolase: HDDC3 (123236204).
  GTP => 3',5'-Cyclic GMP. GTP <=> 3',5'-Cyclic GMP + Diphosphate (R00434, EC 4.6.1.1, 4.6.1.2). Catalysed by adenylate cyclase 1: ADCY1; adenylate cyclase 2: ADCY2; adenylate cyclase 3: ADCY3; adenylate cyclase 4: ADCY4; adenylate cyclase 5: ADCY5; adenylate cyclase 6: ADCY6; adenylate cyclase 7: ADCY7; adenylate cyclase 8: ADCY8; adenylate cyclase 9: ADCY9; adenylate cyclase 10: ADCY10; guanylate cyclase soluble subunit alpha: GUCY1A2 (123241354), GUCY1A1 (123251603); guanylate cyclase soluble subunit beta: 123241248, GUCY1B1 (123251467); heat-stable enterotoxin receptor: GUCY2C (123249097); guanylate cyclase 2D/E: GUCY2F (123241224), GUCY2D (123245158); atrial natriuretic peptide receptor 1: NPR1 (123247826); atrial natriuretic peptide receptor 2: NPR2 (123232409), 123250226; guanylate cyclase 2G: 123236275.
  3',5'-Cyclic GMP => GMP. 3',5'-Cyclic GMP + H2O <=> GMP (R01234, EC 3.1.4.17, 3.1.4.35). Catalysed by rod cGMP-specific 3',5'-cyclic phosphodiesterase subunit alpha: PDE6A (123233825); cGMP-inhibited 3',5'-cyclic phosphodiesterase B: PDE3B; dual 3',5'-cyclic-AMP and -GMP phosphodiesterase 11: PDE11A; calcium/calmodulin-dependent 3',5'-cyclic nucleotide phosphodiesterase: PDE1A, PDE1C; rod cGMP-specific 3',5'-cyclic phosphodiesterase subunit beta: PDE6B (123252504); cone cGMP-specific 3',5'-cyclic phosphodiesterase subunit alpha': PDE6C (123236332); retinal rod rhodopsin-sensitive cGMP 3',5'-cyclic phosphodiesterase subunit delta: PDE6D (123244719); retinal rod rhodopsin-sensitive cGMP 3',5'-cyclic phosphodiesterase subunit gamma: PDE6G (123246461); retinal cone rhodopsin-sensitive cGMP 3',5'-cyclic phosphodiesterase subunit gamma: PDE6H (123249510); high affinity cGMP-specific 3',5'-cyclic phosphodiesterase 9: PDE9A (123241644); cGMP-specific 3',5'-cyclic phosphodiesterase: PDE5A (123250918); cGMP-dependent 3',5'-cyclic phosphodiesterase: PDE2A; cAMP and cAMP-inhibited cGMP 3',5'-cyclic phosphodiesterase 10: PDE10A; cGMP-inhibited 3',5'-cyclic phosphodiesterase A: PDE3A.
  GTP => P1,P4-Bis(5'-guanosyl) tetraphosphate. P1,P4-Bis(5'-guanosyl) tetraphosphate + H2O <=> GTP + GMP (R01232, EC 3.6.1.17). Catalysed by bis(5'-nucleosidyl)-tetraphosphatase: NUDT2.
  P1,P3-Bis(5'-adenosyl) triphosphate => ADP. P1,P3-Bis(5'-adenosyl) triphosphate + H2O <=> ADP + AMP (R00187, EC 3.6.1.29). Catalysed by bis(5'-adenosyl)-triphosphatase: FHIT (123234349); ectonucleotide pyrophosphatase/phosphodiesterase family member 4: ENPP4 (123245013).
  ITP => IDP. ITP + H2O <=> IDP + Orthophosphate (R00719, EC 3.6.1.5). Catalysed by apyrase: 123235132, ENTPD1, ENTPD8, ENTPD3.
  IDP <=> ITP. ATP + IDP <=> ADP + ITP (R00722, EC 2.7.4.6). Catalysed by nucleoside-diphosphate kinase: NME3, NME4, NME7, 123247602, 123247604, NME6; adenylate/nucleoside-diphosphate kinase: AK9.
  ITP => IMP. ITP + H2O <=> IMP + Diphosphate (R00720, EC 3.6.1.66). Catalysed by XTP/dITP diphosphohydrolase: ITPA.
  IDP => IMP. IDP + H2O <=> IMP + Orthophosphate (R00961, EC 3.6.1.5, 3.6.1.6). Catalysed by apyrase: 123235132, ENTPD1, ENTPD8, ENTPD3; ectonucleoside triphosphate diphosphohydrolase 5/6: ENTPD6, ENTPD5; soluble calcium-activated nucleotidase 1: CANT1; ectonucleoside triphosphate diphosphohydrolase 4: ENTPD4.
  ADP-ribose => D-Ribose 5-phosphate. ADP-ribose + H2O <=> AMP + D-Ribose 5-phosphate (R01054, EC 3.6.1.13, 3.6.1.53). Catalysed by manganese-dependent ADP-ribose/CDP-alcohol diphosphatase: ADPRM (123245031); ADP-ribose diphosphatase / 8-oxo-dGDP phosphatase / ADP-D-ribose pyrophosphorylase: NUDT5 (123249109); ADP-ribose diphosphatase: 123241487, 123244603, NUDT9 (123251261).
  alpha-D-Ribose 1-phosphate <=> D-Ribose 5-phosphate (R01057, EC 5.4.2.2, 5.4.2.7). Catalysed by phosphoglucomutase: PGM1 (123243756); phosphoglucomutase / phosphopentomutase: 123241677, PGM2 (123252021).
  P1,P4-Bis(5'-xanthosyl) tetraphosphate => XTP. P1,P4-Bis(5'-xanthosyl) tetraphosphate + H2O <=> XTP + Xanthosine 5'-phosphate (R02805, EC 3.6.1.17). Catalysed by bis(5'-nucleosidyl)-tetraphosphatase: NUDT2.
  XTP => Xanthosine 5'-phosphate. XTP + H2O <=> Xanthosine 5'-phosphate + Diphosphate (R02720, EC 3.6.1.66). Catalysed by XTP/dITP diphosphohydrolase: ITPA.
  dIDP <=> dITP. ATP + dIDP <=> ADP + dITP (R03530, EC 2.7.4.6). Catalysed by nucleoside-diphosphate kinase: NME3, NME4, NME7, 123247602, 123247604, NME6; adenylate/nucleoside-diphosphate kinase: AK9.
  dITP => 2'-Deoxyinosine 5'-phosphate. dITP + H2O <=> 2'-Deoxyinosine 5'-phosphate + Diphosphate (R03531, EC 3.6.1.66). Catalysed by XTP/dITP diphosphohydrolase: ITPA.
  Sulfate => Adenylyl sulfate. ATP + Sulfate <=> Diphosphate + Adenylyl sulfate (R00529, EC 2.7.7.4). Catalysed by 3'-phosphoadenosine 5'-phosphosulfate synthase: PAPSS2 (123233052), PAPSS1 (123252951).
  Adenylyl sulfate => 3'-Phosphoadenylyl sulfate. ATP + Adenylyl sulfate <=> ADP + 3'-Phosphoadenylyl sulfate (R00509, EC 2.7.1.25). Catalysed by 3'-phosphoadenosine 5'-phosphosulfate synthase: PAPSS2, PAPSS1.

Compounds on the reference map, across all species:
ATP; ADP; CO2; Ammonia; AMP; GDP; Glycine; DNA; GTP; RNA; Glyoxylate; 3'-Phosphoadenylyl sulfate; Adenosine 3',5'-bisphosphate; Sulfate; L-Glutamine; ITP; Urea; IDP; D-Ribose 5-phosphate; 5-Phospho-alpha-D-ribose 1-diphosphate; IMP; dATP; GMP; Adenine; Carbamoyl phosphate; dADP; Oxalate; Adenosine; Adenylyl sulfate; Guanine; Hypoxanthine; dGTP; HCO3-; Inosine; ADP-ribose; Deoxyguanosine; dAMP; dGDP; dGMP; Urate; Xanthine; Guanosine; Allantoate; Deoxyadenosine; 3',5'-Cyclic AMP; (S)-Ureidoglycolate; alpha-D-Ribose 1-phosphate; Xanthosine 5'-phosphate; XTP; Oxalureate; 3',5'-Cyclic GMP; Guanosine 3',5'-bis(diphosphate); P1,P4-Bis(5'-adenosyl)tetraphosphate; P1,P4-Bis(5'-guanosyl) tetraphosphate; dIDP; dITP; 3'-AMP; Oxamate; Xanthosine; (S)-Ureidoglycine; (R)(-)-Allantoin; (S)-Allantoin; 2',3'-Cyclic AMP; N-Formiminoglycine; 5-Phosphoribosylamine; Aminoimidazole ribotide; Adenosine tetraphosphate; Inosine 5'-tetraphosphate; N6-(1,2-Dicarboxyethyl)-AMP; 5'-Phosphoribosylglycinamide; 5-Amino-4-imidazolecarboxyamide; 5'-Phosphoribosyl-N-formylglycinamide; P1,P4-Bis(5'-xanthosyl) tetraphosphate; Guanosine 3'-diphosphate 5'-triphosphate; 2-(Formamido)-N1-(5'-phosphoribosyl)acetamidine; 1-(5'-Phosphoribosyl)-5-amino-4-imidazolecarboxamide; 1-(5'-Phosphoribosyl)-5-formamido-4-imidazolecarboxamide; 1-(5-Phospho-D-ribosyl)-5-amino-4-imidazolecarboxylate; 1-(5'-Phosphoribosyl)-5-amino-4-(N-succinocarboxamide)-imidazole; 5-Aminoimidazole; Deoxyinosine; Urate-3-ribonucleoside; 5-Ureido-4-imidazole carboxylate; 5-Amino-4-imidazole carboxylate; Acetyl adenylate; Guanosine 3'-phosphate; 2',3'-Cyclic GMP; Imidazolone; 2'-Deoxyinosine 5'-phosphate; P1,P3-Bis(5'-adenosyl) triphosphate; 5'-Benzoylphosphoadenosine; 5'-Butyrylphosphoinosine; 5-Hydroxyisourate; 5-Hydroxy-2-oxo-4-ureido-2,5-dihydro-1H-imidazole-5-carboxylate; 5-Carboxyamino-1-(5-phospho-D-ribosyl)imidazole; N6-Succino-2-amino-2'-deoxyadenylate; dZMP; dZDP; dZTP; 8-Hydroxyadenine; 2,8-Dihydroxyadenine

Modules complete in this genome:
  De novo purine biosynthesis, PRPP + glutamine => IMP (M00048)
  Adenine ribonucleotide biosynthesis, IMP => ADP,ATP (M00049)
  Guanine ribonucleotide biosynthesis, IMP => GDP,GTP (M00050)
  Deoxyribonucleotide biosynthesis, ADP/GDP/CDP/UDP => dATP/dGTP/dCTP/dUTP (M00053)
  PRPP biosynthesis, ribose-5P => PRPP (M00005)
  Guanine ribonucleotide degradation, GMP => Urate (M00959)
  Adenine ribonucleotide degradation, AMP => Urate (M00958)

Related pathways:
  Pentose phosphate pathway; Arginine biosynthesis; Alanine, aspartate and glutamate metabolism; Glycine, serine and threonine metabolism; Histidine metabolism; Glyoxylate and dicarboxylate metabolism; Thiamine metabolism; Riboflavin metabolism; Folate biosynthesis
